A KEGG organism pathway
Organism: Colius striatus (speckled mousebird) (Eukaryotes > Animals > Birds > other Telluraves)
The steps and any description are KEGG's general ones. This genome's genes are matched to them by orthology.

Reactions:
* Capecitabine (JAN/USP/INN) => 5'-Deoxy-5-fluorocytidine. Capecitabine + H2O <=> 5'-Deoxy-5-fluorocytidine + 1-Pentanol + CO2 (R08220, EC 3.1.1.1). Catalysed by carboxylesterase 1: CES1 (104561232); carboxylesterase 2: 104561230.
* 5'-Deoxy-5-fluorocytidine => Doxifluridine (JP19/INN). 5'-Deoxy-5-fluorocytidine + H2O <=> 5'-Deoxy-5-fluorouridine + Ammonia (R08221, EC 3.5.4.5). Catalysed by cytidine deaminase: CDA (104550466); cytidine deaminase: CDADC1 (104551114).
* Fluorouracil (JP19/USP/INN) => 5,6-Dihydro-5-fluorouracil. 5-FU + NADPH + H+ <=> 5,6-Dihydro-5-fluorouracil + NADP+ (R08226, EC 1.3.1.2). Catalysed by dihydropyrimidine dehydrogenase (NADP+): DPYD (104560643).
* 5,6-Dihydro-5-fluorouracil => alpha-Fluoro-beta-ureidopropionic acid. 5,6-Dihydro-5-fluorouracil + H2O <=> alpha-Fluoro-beta-ureidopropionic acid (R08227, EC 3.5.2.2). Catalysed by dihydropyrimidinase: DPYS (104558766).
* alpha-Fluoro-beta-ureidopropionic acid => alpha-Fluoro-beta-alanine. alpha-Fluoro-beta-ureidopropionic acid + H2O <=> alpha-Fluoro-beta-alanine + CO2 + Ammonia (R08228, EC 3.5.1.6). Catalysed by beta-ureidopropionase: UPB1 (104560531).
* Fluorouracil (JP19/USP/INN) <=> 5-Fluorouridine. 5-FU + alpha-D-Ribose 1-phosphate <=> 5-Fluorouridine + Orthophosphate (R08229, EC 2.4.2.3). Catalysed by uridine phosphorylase: UPP1 (104551808), UPP2 (104554298).
* 5-Fluorouridine => 5-Fluorouridine monophosphate. 5-Fluorouridine + ATP <=> 5-Fluorouridine monophosphate + ADP (R08232, EC 2.7.1.48). Catalysed by uridine kinase: UCK2 (104551661), UCKL1 (104554235), UCK1 (104555021), UCKL1 (104555636).
* 5-Fluorouridine monophosphate => 5-Fluorouridine diphosphate. ATP + 5-Fluorouridine monophosphate <=> ADP + 5-Fluorouridine diphosphate (R11891, EC 2.7.4.14). Catalysed by UMP-CMP kinase: CMPK1 (104551568).
* 5-Fluorouridine diphosphate => 5-Fluorodeoxyuridine diphosphate. 5-Fluorodeoxyuridine diphosphate + Thioredoxin disulfide + H2O <=> 5-Fluorouridine diphosphate + Thioredoxin (R11893, EC 1.17.4.1). Catalysed by ribonucleoside-diphosphate reductase subunit M2: RRM2 (104550670), RRM2B (104555269).
* 5-Fluorodeoxyuridine diphosphate => 5-Fluorodeoxyuridine triphosphate. ATP + 5-Fluorodeoxyuridine diphosphate <=> ADP + 5-Fluorodeoxyuridine triphosphate (R11895, EC 2.7.4.6). Catalysed by nucleoside-diphosphate kinase: 104549886, 104550133, NME7 (104551542), 104551645, NME6 (104554735).
* 5-Fluorodeoxyuridine triphosphate => 5-Fluorodeoxyuridine monophosphate. 5-Fluorodeoxyuridine triphosphate + H2O <=> 5-Fluorodeoxyuridine monophosphate + Diphosphate (R11896, EC 3.6.1.23). Catalysed by dUTP diphosphatase: DUT (104551719).
* 5-Fluorodeoxyuridine monophosphate => 5-Fluorodeoxyuridine diphosphate. ATP + 5-Fluorodeoxyuridine monophosphate <=> ADP + 5-Fluorodeoxyuridine diphosphate (R11892, EC 2.7.4.14). Catalysed by UMP-CMP kinase: CMPK1.
* 5-Fluorouridine diphosphate => 5-Fluorouridine triphosphate. ATP + 5-Fluorouridine diphosphate <=> ADP + 5-Fluorouridine triphosphate (R11894, EC 2.7.4.6). Catalysed by nucleoside-diphosphate kinase: 104549886, 104550133, NME7, 104551645, NME6.
* Floxuridine (USP/INN) => 5-Fluorodeoxyuridine monophosphate. 5-Fluorodeoxyuridine + ATP <=> 5-Fluorodeoxyuridine monophosphate + ADP (R08233, EC 2.7.1.21). Catalysed by thymidine kinase: TK1 (104549912), TK2 (104552285).
* Fluorouracil (JP19/USP/INN) => 5-Fluorouridine monophosphate. 5-FU + 5-Phospho-alpha-D-ribose 1-diphosphate <=> 5-Fluorouridine monophosphate + Diphosphate (R08231, EC 2.4.2.10). Catalysed by uridine monophosphate synthetase: UMPS (104550310).
* Mercaptopurine (INN) => 6-Thiourate. 6-Mercaptopurine + 2 H2O + 2 Oxygen <=> 6-Thiourate + 2 Hydrogen peroxide (R08235, EC 1.17.3.2). Catalysed by xanthine dehydrogenase/oxidase: XDH (104556222).
* Mercaptopurine (INN) => 6-Methylmercaptopurine. 6-Mercaptopurine + S-Adenosyl-L-methionine <=> 6-Methylmercaptopurine + S-Adenosyl-L-homocysteine (R08236, EC 2.1.1.67). Catalysed by thiopurine S-methyltransferase: TPMT (104554787).
* 6-Methylmercaptopurine => 6-Methylthiopurine 5'-monophosphate ribonucleotide. 6-Methylmercaptopurine + 5-Phospho-alpha-D-ribose 1-diphosphate <=> 6-Methylthiopurine 5'-monophosphate ribonucleotide + Diphosphate (R08238, EC 2.4.2.8). Catalysed by hypoxanthine phosphoribosyltransferase: HPRT1 (104551890), 104556818.
* Mercaptopurine (INN) => 6-Thioinosine-5'-monophosphate. 6-Mercaptopurine + 5-Phospho-alpha-D-ribose 1-diphosphate <=> 6-Thioinosine-5'-monophosphate + Diphosphate (R08237, EC 2.4.2.8). Catalysed by hypoxanthine phosphoribosyltransferase: HPRT1, 104556818.
* 6-Thioinosine-5'-monophosphate => 6-Methylthiopurine 5'-monophosphate ribonucleotide. 6-Thioinosine-5'-monophosphate + S-Adenosyl-L-methionine <=> 6-Methylthiopurine 5'-monophosphate ribonucleotide + S-Adenosyl-L-homocysteine (R08239, EC 2.1.1.67). Catalysed by thiopurine S-methyltransferase: TPMT.
* 6-Thioxanthine 5'-monophosphate => 6-Thioguanosine monophosphate. 6-Thioxanthine 5'-monophosphate + ATP + L-Glutamine + H2O <=> 6-Thioguanosine monophosphate + AMP + Diphosphate + L-Glutamate (R08244, EC 6.3.5.2). Catalysed by GMP synthase (glutamine-hydrolysing): GMPS (104550325).
* 6-Thioguanosine monophosphate => 6-Methylthioguanosine monophosphate. 6-Thioguanosine monophosphate + S-Adenosyl-L-methionine <=> 6-Methylthioguanosine monophosphate + S-Adenosyl-L-homocysteine (R08246, EC 2.1.1.67). Catalysed by thiopurine S-methyltransferase: TPMT.
* 6-Mercaptopurine ribonucleoside triphosphate => 6-Thioinosine-5'-monophosphate. 6-Mercaptopurine ribonucleoside triphosphate + H2O <=> 6-Thioinosine-5'-monophosphate + Diphosphate (R08243, EC 3.6.1.66). Catalysed by XTP/dITP diphosphohydrolase: ITPA (104553141).
* Tioguanine (INN) => 6-Thioguanosine monophosphate. Thioguanine + 5-Phospho-alpha-D-ribose 1-diphosphate <=> 6-Thioguanosine monophosphate + Diphosphate (R08245, EC 2.4.2.8). Catalysed by hypoxanthine phosphoribosyltransferase: HPRT1, 104556818.
* Isoniazid (JP19/USP/INN) => N-Acetylisoniazid. Acetyl-CoA + Isoniazid <=> CoA + N-Acetylisoniazid (R08248, EC 2.3.1.5). Catalysed by arylamine N-acetyltransferase: 104559015, 104559016, 104559018.
* N-Acetylisoniazid => Isonicotinic acid + Acetylhydrazine. N-Acetylisoniazid + H2O <=> Acetylhydrazine + Isonicotinic acid (R08249, EC 3.1.1.1). Catalysed by carboxylesterase 1: CES1.
* Acetylhydrazine => N,N'-Diacetylhydrazine. Acetyl-CoA + Acetylhydrazine <=> CoA + N,N'-Diacetylhydrazine (R08250, EC 2.3.1.5). Catalysed by arylamine N-acetyltransferase: 104559015, 104559016, 104559018.
* Hydrazine => Acetylhydrazine. Acetyl-CoA + Hydrazine <=> CoA + Acetylhydrazine (R11902, EC 2.3.1.5). Catalysed by arylamine N-acetyltransferase: 104559015, 104559016, 104559018.
* Hepatotoxins => R-S-Glutathione. Hepatotoxins + Glutathione <=> R-S-Glutathione (R11905, EC 2.5.1.18). Catalysed by glutathione S-transferase: 104550157, 104550228, 104551197, 104551357, 104552909, MGST2 (104553794), MGST3 (104560210), MGST1 (104562127).
* Isoniazid (JP19/USP/INN) => Hydrazine + Isonicotinic acid. Isoniazid + H2O <=> Isonicotinic acid + Hydrazine (R08251, EC 3.1.1.1). Catalysed by carboxylesterase 1: CES1.
* Irinotecan (INN) => SN-38. Irinotecan + H2O <=> SN-38 + 1,4'-Bipiperidine-1'-carboxylic acid (R08255, EC 3.1.1.1). Catalysed by carboxylesterase 1: CES1; carboxylesterase 2: 104561230.
* SN-38 => SN38 glucuronide. SN-38 + UDP-glucuronate <=> SN38 glucuronide + UDP (R08259, EC 2.4.1.17). Catalysed by glucuronosyltransferase: 104557476, 104561537, 104561538, 104561540.
* NPC => SN-38. NPC + H2O <=> SN-38 + 4-Amino-1-piperidinecarboxylic acid (R08258, EC 3.1.1.1). Catalysed by carboxylesterase 1: CES1; carboxylesterase 2: 104561230.
* Isoniazid (JP19/USP/INN) => Isonicotinoyl radical. Isoniazid + Hydrogen peroxide <=> Isonicotinoyl radical + Diimine + 2 H2O (R11906, EC 1.11.2.2). Catalysed by myeloperoxidase: 104553514.

Compounds on the reference map, across all species:
NAD+; NADP+; R-S-Glutathione; 6-Mercaptopurine; 5-Fluorodeoxyuridine monophosphate; 6-Thioinosine-5'-monophosphate; Hydrazine; Fluoroacetate; Azathioprine; Isoniazid; Isonicotinic acid; Acetylhydrazine; N-Acetylisoniazid; Thioguanine; 5-FU; SN-38; SN38 glucuronide; 5-Fluorodeoxyuridine; Capecitabine; Tegafur; 5'-Deoxy-5-fluorouridine; Carmofur; APC; NPC; 6-Thiourate; 6-Methylmercaptopurine; 6-Methylthiopurine 5'-monophosphate ribonucleotide; 6-Mercaptopurine ribonucleoside 5'-diphosphate; 6-Mercaptopurine ribonucleoside triphosphate; 6-Thioxanthine 5'-monophosphate; 6-Thioguanosine monophosphate; 6-Methylthioguanosine monophosphate; 1-Methyl-4-nitroimidazole; N,N'-Diacetylhydrazine; Isonicotinylglycine; Isoniazid pyruvate; Isoniazid alpha-ketoglutaric acid; 5,6-Dihydro-5-fluorouracil; alpha-Fluoro-beta-ureidopropionic acid; alpha-Fluoro-beta-alanine; 5-Fluorouridine; 5-Fluorouridine monophosphate; 5'-Deoxy-5-fluorocytidine; Irinotecan; 5-Fluorouridine diphosphate; 5-Fluorouridine triphosphate; 5-Fluorodeoxyuridine diphosphate; 5-Fluorodeoxyuridine triphosphate; Isonicotinoyl radical; Hepatotoxins; Isonicotinoyl-NAD adduct; Isonicotinoyl-NADP adduct

This pathway is Drug metabolism - other enzymes - Colius striatus (speckled mousebird).
KEGG pathway csti00983
Class: Metabolism > Xenobiotics biodegradation and metabolism
